Organism: Oryza sativa Japonica Group
Source: MapMan bin assignment (MapMan store resource 541)

Biosynthesis (22):
LOC4329728, LOC4323864, LOC4341340, LOC4341343, LOC4335094, LOC4339885, LOC4329729, LOC9269090, LOC4350502, LOC4336960, LOC4336959, LOC4329724, LOC4325003, LOC4352248, LOC4335090, LOC4341347, LOC4334841, LOC_Os07g07420, LOC4329013, LOC9266189, LOC112936021, LOC4337968

Perception and signal transduction (6):
LOC4338764, LOC4339687, LOC107276343, LOC4333860, LOC4331940, LOC4325922

Modification and degradation (15):
- LOC107276179 (indole-3-acetate O-methyltransferase 1)
- LOC107276275 (indole-3-acetate O-methyltransferase 1-like)
- LOC107276390 (indole-3-acetate O-methyltransferase 1-like)
- LOC4325145 (gibberellin 2-beta-dioxygenase 3-like)
- LOC4325537 (gibberellin 2-beta-dioxygenase 3-like)
- LOC4332734 (cytochrome P450 714B2)
- LOC4339131 (cytochrome P450 714D1-like)
- LOC4339310 (gibberellin 2-beta-dioxygenase 3-like)
- LOC4339600 (gibberellin 2-beta-dioxygenase 3-like)
- LOC4340899 (indole-3-acetate O-methyltransferase 1-like)
- LOC4344303 (cytochrome P450 714B1)
- LOC4346321 (probable 2-oxoglutarate-dependent dioxygenase SLC1)
- LOC4347916 (probable 2-oxoglutarate-dependent dioxygenase SLC2)
- LOC4351346 (cytochrome P450 714C2-like)
- LOC_Os05g11810

Transport (1):
LOC4340701

MapMan bin: Phytohormone action > gibberellin
Identifier: 11.6
Parent bin: Phytohormone action
Child terms with annotated genes: Phytohormone action > gibberellin > biosynthesis (22); Phytohormone action > gibberellin > perception and signal transduction (6); Phytohormone action > gibberellin > modification and degradation (15); Phytohormone action > gibberellin > transport (1)
